One subsystem of AGORA2 Moraxella canis CCUG 8415A 8415T1, a genome-scale metabolic model of Moraxella canis CCUG 8415A 8415T1, version 2.01: 15 reactions and 12 genes.
Reactions are grouped by the subsystem they have in other AGORA2 strains.

1. aconitase (half-reaction A, Citrate hydro-lyase), EC 4.2.1.3
   Citrate <=> cis-Aconitate + H2O  (cytoplasm)
   Genes: B0180_RS01530 or (unknown gene and B0180_RS01530)

2. aconitase (half-reaction B, Isocitrate hydro-lyase), EC 4.2.1.3
   cis-Aconitate + H2O <=> Isocitrate  (cytoplasm)
   Genes: B0180_RS01530 or (B0180_RS01530 and unknown gene)

3. Isocitrate lyase, EC 4.1.3.1
   Isocitrate => glyoxylate + Succinate  (cytoplasm)
   Genes: B0180_RS08290

4. succinate dehydrogenase, EC 1.3.5.2
   FAD + Succinate <=> FADH2 + Fumarate  (cytoplasm)
   Genes: B0180_RS04775 or B0180_RS04770 or (B0180_RS04760 and B0180_RS04765 and unknown gene)

5. fumarate reductase, EC 1.3.99.1
   Fumarate + Menaquinol 8 => Menaquinone 8 + Succinate  (cytoplasm)
   Genes: B0180_RS04765 or unknown genes and B0180_RS04770 and unknown gene and B0180_RS04775) or (B0180_RS04765 and B0180_RS04760)

6. succinate dehydrogenase (irreversible), EC 1.3.5.2
   Ubiquinone-8 + Succinate => Fumarate + Ubiquinol-8  (cytoplasm)
   Genes: B0180_RS04765 or unknown genes and B0180_RS04775 and B0180_RS04770 and unknown gene) or (B0180_RS04760 and B0180_RS04765)

7. fumarate reductase, EC 1.3.99.1
   2-Demethylmenaquinol 8 + Fumarate => 2-Demethylmenaquinone 8 + Succinate  (cytoplasm)
   Genes: B0180_RS04765 or (B0180_RS04770 and unknown gene and B0180_RS04775 and unknown genes or (B0180_RS04760 and B0180_RS04765)

8. fumarate reductase, EC 1.3.99.1
   Fumarate + Ubiquinol-8 => Ubiquinone-8 + Succinate  (cytoplasm)

9. Fumarase, EC 4.2.1.2
   Fumarate + H2O <=> L-malate  (cytoplasm)
   Genes: B0180_RS05790 or B0180_RS07645

10. Malate Dehydrogenase, EC 1.1.1.299, 1.1.1.37
   L-malate + NAD+ <=> H+ + NADH + Oxaloacetate  (cytoplasm)
   Genes: B0180_RS02380

11. Oxaloacetate synthase, reversible, EC 2.3.3.1, 2.3.3.3, 4.1.3.7
   Citrate + CoA + H+ <=> Acetyl-CoA + H2O + Oxaloacetate  (cytoplasm)
   Genes: B0180_RS04785

12. succinate dehyrdogenase, EC 1.3.99.1
   FADH2 + Ubiquinone-8 <=> FAD + Ubiquinol-8  (cytoplasm)
   Genes: (B0180_RS04760 and B0180_RS04765) or B0180_RS04775 or B0180_RS04770

13. succinyl-CoA:enzyme N6-(dihydrolipoyl)lysine S-succinyltransferase, irreversible
   dihydrolipoamide + Succinyl-CoA => S-Succinyldihydrolipoamide + CoA  (cytoplasm)
   Genes: B0180_RS04740

14. 3-Carboxy-1-hydroxypropyl-ThPP:lipoamide, EC 1.2.4.2
   3-Carboxy-1-hydroxypropyl-ThPP + lipoamide <=> S-Succinyldihydrolipoamide + Thiamine diphosphate  (cytoplasm)
   Genes: B0180_RS04745

15. 2-oxoglutarate dehydrogenase, EC 1.2.4.2
   2-Oxoglutarate + H+ + Thiamine diphosphate => 3-Carboxy-1-hydroxypropyl-ThPP + CO2  (cytoplasm)
   Genes: B0180_RS04745

Subsystem: Citric acid cycle